# RNA biosynthesis > transcriptional regulation > transcription factor (PLATZ)

Organism: Lotus japonicus
Source: MapMan bin assignment (MapMan store resource 543)

Genes assigned to this bin (15):
- lotjagi6g1v0054300
- lotjagi3g1v0540900
- lotjagi3g1v0483200
- lotjagi1g1v0602400
- lotjagi6g1v0242600
- lotjagi6g1v0208800
- lotjagi4g1v0281700
- lotjagi1g1v0158800
- lotjagi4g1v0170400
- lotjagi5g1v0088300
- lotjagi4g1v0459200
- lotjagi1g1v0096500
- lotjagi2g1v0333500
- lotjagi2g1v0001800
- lotjagi1g1v0683500

Identifier: 15.5.40
Parent bin: RNA biosynthesis > transcriptional regulation
